Organism: Potamotrygon motoro. Proteins placed by automatic annotation (unreviewed entries).

Member: 7-dehydrocholesterol reductase (EC 1.3.1.21). Genes: DHCR7 (A0A5J6SEJ0)
  cholesterol + NADP(+) = 7-dehydrocholesterol + NADPH + H(+) [RHEA:23984]
  7-dehydrodesmosterol + NADPH + H(+) = desmosterol + NADP(+) [RHEA:46740]
Member: Delta(14)-sterol reductase (EC 1.3.1.70). Genes: TM7SF2 (A0A5J6SGK4)
  5alpha-cholest-8,14-dien-3beta-ol + NADPH + H(+) = 5alpha-cholest-8-en-3beta-ol + NADP(+) [RHEA:46456]
  4,4-dimethyl-5alpha-cholesta-8,24-dien-3beta-ol + NADP(+) = 4,4-dimethyl-5alpha-cholesta-8,14,24-trien-3beta-ol + NADPH + H(+) [RHEA:18561]
  4,4-dimethyl-8,14-cholestadien-3beta-ol + NADPH + H(+) = 4,4-dimethyl-5alpha-cholest-8-en-3beta-ol + NADP(+) [RHEA:46812]
Member: Delta(14)-sterol reductase (EC 1.3.1.70). Genes: TM7SF2 (A0A5J6SE35)
  5alpha-cholest-8,14-dien-3beta-ol + NADPH + H(+) = 5alpha-cholest-8-en-3beta-ol + NADP(+) [RHEA:46456]
  4,4-dimethyl-8,14-cholestadien-3beta-ol + NADPH + H(+) = 4,4-dimethyl-5alpha-cholest-8-en-3beta-ol + NADP(+) [RHEA:46812]
  4,4-dimethyl-5alpha-cholesta-8,24-dien-3beta-ol + NADP(+) = 4,4-dimethyl-5alpha-cholesta-8,14,24-trien-3beta-ol + NADPH + H(+) [RHEA:18561]
Member: Delta(14)-sterol reductase (EC 1.3.1.70). Genes: TM7SF2 (A0A5J6SDZ4)
  4,4-dimethyl-8,14-cholestadien-3beta-ol + NADPH + H(+) = 4,4-dimethyl-5alpha-cholest-8-en-3beta-ol + NADP(+) [RHEA:46812]
  4,4-dimethyl-5alpha-cholesta-8,24-dien-3beta-ol + NADP(+) = 4,4-dimethyl-5alpha-cholesta-8,14,24-trien-3beta-ol + NADPH + H(+) [RHEA:18561]
  5alpha-cholest-8,14-dien-3beta-ol + NADPH + H(+) = 5alpha-cholest-8-en-3beta-ol + NADP(+) [RHEA:46456]
Member: Delta(14)-sterol reductase (EC 1.3.1.70). Genes: TM7SF2 (A0A5J6SF18)
  4,4-dimethyl-8,14-cholestadien-3beta-ol + NADPH + H(+) = 4,4-dimethyl-5alpha-cholest-8-en-3beta-ol + NADP(+) [RHEA:46812]
  5alpha-cholest-8,14-dien-3beta-ol + NADPH + H(+) = 5alpha-cholest-8-en-3beta-ol + NADP(+) [RHEA:46456]
  4,4-dimethyl-5alpha-cholesta-8,24-dien-3beta-ol + NADP(+) = 4,4-dimethyl-5alpha-cholesta-8,14,24-trien-3beta-ol + NADPH + H(+) [RHEA:18561]

Pathway: cholesterol biosynthesis (steroid biosynthesis) in Potamotrygon motoro.
